Tricarboxylic acid cycle in Halorubrum halodurans

Class: Carbohydrate metabolism. Proteins placed by automatic annotation (unreviewed entries).

Sub-pathway: (S)-malate from fumarate
Step 1 of 1: fumarate hydratase (EC 4.2.1.2). Genes: aspA (DJ70_04460, A0A256INC0)
  (S)-malate = fumarate + H2O [RHEA:12460]

Sub-pathway: isocitrate from oxaloacetate
Step 1 of 2: citrate synthase (unknown stereospecificity) (EC 2.3.3.16); citrate (Si)-synthase (EC 2.3.3.1). Genes: DJ70_13650 (A0A256IEN0)
  oxaloacetate + acetyl-CoA + H2O = citrate + CoA + H(+) [RHEA:16845]

Sub-pathway: succinate from succinyl-CoA (ligase route)
Step 1 of 1: succinate--CoA ligase (ADP-forming) (EC 6.2.1.5); succinate--CoA ligase (GDP-forming) (EC 6.2.1.4). Genes: sucC (DJ70_04475, A0A256IN76), sucD (DJ70_04480, A0A256IN93)
  succinate + ATP + CoA = succinyl-CoA + ADP + phosphate [RHEA:17661]
  GTP + succinate + CoA = succinyl-CoA + GDP + phosphate [RHEA:22120]
